Canavanine biosynthesis

Organism: Chondrus crispus
Source: Plant Reactome R-CCR-1119444; GO: amino acid biosynthetic process (GO:0008652)

Inferred computationally, by protein orthology, from the curated rice pathway; names of forms and residue numbers follow that pathway's proteins.

Parent pathway: Amino acid biosynthesis

Steps:

1. L-canaline+carbamoyl-phosphate->O-ureidohomoserine+phosphate
Reaction: L-canaline + CAP → O-ureidohomoserine + Pi
Location: cytosol
Enzyme or catalyst: CHC_T00005123001, ornithine carbamoyltransferase activity (EC 2.1.3.3)
Where:
  CAP = carbamoyl phosphate(2-)

Participating genes (1): CHC_T00005123001